Acetoin degradation in Egibacter rhizosphaerae

Class: Ketone degradation. Proteins placed by automatic annotation (unreviewed entries).

Other members. Genes: ER308_12560 (A0A411YGC7)
